MapMan bin: Solute transport > carrier-mediated transport > APC superfamily > AAAP family > amino acid transporter (LHT)
Species: Zostera marina
Database: MapMan bin assignment (PLAZA 5.0)
Identifier: 24.2.3.4.2
Parent bin: Solute transport > carrier-mediated transport > APC superfamily > AAAP family

Genes assigned to this bin (4):
Zosma02g10140 Zosma04g22950 Zosma05g24160 Zosma05g24210
